TWIK related potassium channel (TREK)

Organism: Saccharomyces cerevisiae
Source: Reactome R-SCE-1299503; GO: potassium ion transmembrane transport (GO:0071805)

Inferred computationally, by protein orthology, from the curated human pathway; names of forms and residue numbers follow that pathway's proteins.

Part of: Tandem pore domain potassium channels

References, PMID: 19840997

Steps:

Step 1. Activation of TWIK-related K+ channel (TREK)
Inputs: K+ [cytosol]
Outputs: K+ [extracellular region]
Enzyme or catalyst: TREK homodimers [plasma membrane], potassium channel activity
Where:
  TREK homodimers = complex of 2 TOK1(1-538)
References, PMID: 20410120, 20133877, 19840997, 19536465

Genes (1): TOK1